Nicotinate and nicotinamide metabolism - Acidovorax ebreus
KEGG pathway dia00760
Organism: Acidovorax ebreus (Prokaryotes > Bacteria > Betaproteobacteria > Diaphorobacter)
Genes are placed on KEGG's reference pathway by orthology. The organism may not use every step.
Class: Metabolism > Metabolism of cofactors and vitamins

NAD biosynthesis, aspartate => quinolinate => NAD (module M00115, partly present):
1) L-Aspartate => Iminoaspartate. L-Aspartate + Oxygen <=> Iminoaspartate + Hydrogen peroxide (R00481, EC 1.4.3.16). Catalysed by L-aspartate oxidase: Dtpsy_2816.
2) Iminoaspartate => Quinolinate. Quinolinate + 2 H2O + Orthophosphate <=> Iminoaspartate + Glycerone phosphate (R04292, EC 2.5.1.72). Catalysed by quinolinate synthase: Dtpsy_2820.
3) Quinolinate => Nicotinate D-ribonucleotide. Nicotinate D-ribonucleotide + Diphosphate + CO2 <=> Quinolinate + 5-Phospho-alpha-D-ribose 1-diphosphate (R03348, EC 2.4.2.19). Catalysed by nicotinate-nucleotide pyrophosphorylase (carboxylating): Dtpsy_2821.
4) Nicotinate D-ribonucleotide <=> Deamino-NAD+. ATP + Nicotinate D-ribonucleotide <=> Diphosphate + Deamino-NAD+ (R03005, EC 2.7.7.1). Catalysed by bifunctional NMN adenylyltransferase/nudix hydrolase: Dtpsy_0679.
5) Deamino-NAD+ => NAD+. ATP + Deamino-NAD+ + L-Glutamine + H2O <=> AMP + Diphosphate + NAD+ + L-Glutamate (R00257, EC 6.3.5.1). Catalysed by NAD+ synthase (glutamine-hydrolysing): Dtpsy_1961.

Further reactions:
  Succinate semialdehyde => Succinate. Succinate semialdehyde + NAD+ + H2O <=> Succinate + NADH + H+ (R00713, EC 1.2.1.16). Catalysed by succinate-semialdehyde dehydrogenase / glutarate-semialdehyde dehydrogenase: Dtpsy_1778, Dtpsy_0944.
  Succinate semialdehyde => Succinate. Succinate semialdehyde + NADP+ + H2O <=> Succinate + NADPH + H+ (R00714, EC 1.2.1.16, 1.2.1.79). Catalysed by succinate-semialdehyde dehydrogenase / glutarate-semialdehyde dehydrogenase: Dtpsy_1778, Dtpsy_0944.
  Nicotinate D-ribonucleotide <=> Nicotinate. Nicotinate D-ribonucleotide + Diphosphate + ADP + Orthophosphate <=> Nicotinate + 5-Phospho-alpha-D-ribose 1-diphosphate + ATP + H2O + H+ (R01724, EC 6.3.4.21). Catalysed by nicotinate phosphoribosyltransferase: Dtpsy_1368.
  Nicotinate D-ribonucleotide => Nicotinate D-ribonucleoside. Nicotinate D-ribonucleotide + H2O <=> Nicotinate D-ribonucleoside + Orthophosphate (R03346, EC 3.1.3.5). Catalysed by 5'-nucleotidase: Dtpsy_0641; 5'/3'-nucleotidase: Dtpsy_1080; 5'-nucleotidase / UDP-sugar diphosphatase: Dtpsy_0670.
  Nicotinamide D-ribonucleotide <=> NAD+. ATP + Nicotinamide D-ribonucleotide <=> Diphosphate + NAD+ (R00137, EC 2.7.7.1). Catalysed by bifunctional NMN adenylyltransferase/nudix hydrolase: Dtpsy_0679.
  NAD+ => NADP+. ATP + NAD+ <=> ADP + NADP+ (R00104, EC 2.7.1.23). Catalysed by NAD+ kinase: Dtpsy_0833.
  NAD+ => Nicotinamide. NAD+ + Histone N6-acetyl-L-lysine + H2O <=> Nicotinamide + Histone-L-lysine + O-Acetyl-ADP-ribose + H+ (R10633, EC 2.3.1.286). Catalysed by NAD-dependent protein deacetylase/lipoamidase: Dtpsy_1612.
  NAD+ => Nicotinamide. NAD+ + Protein N6-acetyl-L-lysine + H2O <=> Nicotinamide + Protein lysine + O-Acetyl-ADP-ribose + H+ (R10634, EC 2.3.1.286). Catalysed by NAD-dependent protein deacetylase/lipoamidase: Dtpsy_1612.
  NAD+ <=> NADP+. NADPH + NAD+ + H+ <=> NADP+ + NADH + H+ (R13176, EC 7.1.1.1). Catalysed by proton-translocating NAD(P)+ transhydrogenase subunit alpha: Dtpsy_3301, Dtpsy_3303; proton-translocating NAD(P)+ transhydrogenase subunit beta: Dtpsy_3300.
  Nicotinamide D-ribonucleotide => Nicotinate D-ribonucleotide. Nicotinamide D-ribonucleotide + H2O <=> Nicotinate D-ribonucleotide + Ammonia (R02322, EC 3.5.1.42). Catalysed by nicotinamide-nucleotide amidase: Dtpsy_0343.
  Nicotinamide D-ribonucleotide => Nicotinamide-beta-riboside. Nicotinamide D-ribonucleotide + H2O <=> Nicotinamide-beta-riboside + Orthophosphate (R02323, EC 3.1.3.5). Catalysed by 5'-nucleotidase: Dtpsy_0641; 5'/3'-nucleotidase: Dtpsy_1080; 5'-nucleotidase / UDP-sugar diphosphatase: Dtpsy_0670.
